Pathway: Porphyrin metabolism - Zobellella denitrificans
KEGG pathway zdf00860
Organism: Zobellella denitrificans (Prokaryotes > Bacteria > other Gammaproteobacteria > Zobellella)
Genes are placed on KEGG's reference pathway by orthology. The organism may not use every step.
Class: Metabolism > Metabolism of cofactors and vitamins

[Heme biosynthesis, plants and bacteria, glutamate => heme (module M00121, complete in this genome)]
1) L-Glutamate => L-Glutamyl-tRNA(Glu). tRNA(Glu) + L-Glutamate + ATP <=> L-Glutamyl-tRNA(Glu) + Diphosphate + AMP (R05578, EC 6.1.1.17). Catalysed by glutamyl-tRNA synthetase: AN401_03825.
2) L-Glutamyl-tRNA(Glu) => (S)-4-Amino-5-oxopentanoate. L-Glutamyl-tRNA(Glu) + NADPH + H+ <=> (S)-4-Amino-5-oxopentanoate + tRNA(Glu) + NADP+ (R04109, EC 1.2.1.70). Catalysed by glutamyl-tRNA reductase: hemA (AN401_13495).
3) (S)-4-Amino-5-oxopentanoate => 5-Aminolevulinate. 5-Aminolevulinate <=> (S)-4-Amino-5-oxopentanoate (R02272, EC 5.4.3.8). Catalysed by glutamate-1-semialdehyde 2,1-aminomutase: AN401_01420.
4) 5-Aminolevulinate => Porphobilinogen. 2 5-Aminolevulinate <=> Porphobilinogen + 2 H2O (R00036, EC 4.2.1.24). Catalysed by porphobilinogen synthase: AN401_17600.
5) Porphobilinogen => Hydroxymethylbilane. 4 Porphobilinogen + H2O <=> Hydroxymethylbilane + 4 Ammonia (R00084, EC 2.5.1.61). Catalysed by hydroxymethylbilane synthase: AN401_18830.
6) Hydroxymethylbilane => Uroporphyrinogen III. Hydroxymethylbilane <=> Uroporphyrinogen III + H2O (R03165, EC 4.2.1.75). Catalysed by uroporphyrinogen-III synthase: AN401_18835.
7) Uroporphyrinogen III => Coproporphyrinogen III. Uroporphyrinogen III <=> Coproporphyrinogen III + 4 CO2 (R03197, EC 4.1.1.37). Catalysed by uroporphyrinogen decarboxylase: hemE (AN401_03275).
8) Coproporphyrinogen III => Protoporphyrinogen IX. Coproporphyrinogen III + Oxygen <=> Protoporphyrinogen IX + 2 CO2 + 2 H2O (R03220, EC 1.3.3.3). Catalysed by coproporphyrinogen III oxidase: AN401_16675. Alternatively: Coproporphyrinogen III + 2 S-Adenosyl-L-methionine <=> Protoporphyrinogen IX + 2 CO2 + 2 L-Methionine + 2 5'-Deoxyadenosine (R06895, EC 1.3.98.3). Catalysed by oxygen-independent coproporphyrinogen III oxidase: AN401_18655.
9) Protoporphyrinogen IX => Protoporphyrin. Protoporphyrinogen IX + 3 Quinone <=> Protoporphyrin + 3 Hydroquinone (R09489, EC 1.3.5.3). Catalysed by menaquinone-dependent protoporphyrinogen oxidase: AN401_00100.
10) Protoporphyrin => Heme. Protoporphyrin + Fe2+ <=> Heme + 2 H+ (R00310, EC 4.98.1.1). Catalysed by protoporphyrin/coproporphyrin ferrochelatase: AN401_09880.

[Siroheme biosynthesis, glutamyl-tRNA => siroheme (module M00846, complete in this genome)]
1) L-Glutamyl-tRNA(Glu) => (S)-4-Amino-5-oxopentanoate. Reaction R04109 (hemA), as in step 2 of module M00121.
2) (S)-4-Amino-5-oxopentanoate => 5-Aminolevulinate. Reaction R02272 (AN401_01420), as in step 3 of module M00121.
3) 5-Aminolevulinate => Porphobilinogen. Reaction R00036 (AN401_17600), as in step 4 of module M00121.
4) Porphobilinogen => Hydroxymethylbilane. Reaction R00084 (AN401_18830), as in step 5 of module M00121.
5) Hydroxymethylbilane => Uroporphyrinogen III. Reaction R03165 (AN401_18835), as in step 6 of module M00121.
6) Uroporphyrinogen III => Precorrin 2. 2 S-Adenosyl-L-methionine + Uroporphyrinogen III <=> 2 S-Adenosyl-L-homocysteine + Precorrin 2 (R03194, EC 2.1.1.107). Catalysed by uroporphyrin-III C-methyltransferase / precorrin-2 dehydrogenase / sirohydrochlorin ferrochelatase: AN401_01315; uroporphyrin-III C-methyltransferase: AN401_02055; uroporphyrin-III C-methyltransferase: AN401_18840.
7) Precorrin 2 => Sirohydrochlorin. Precorrin 2 + NAD+ <=> Sirohydrochlorin + NADH + H+ (R03947, EC 1.3.1.76). Catalysed by uroporphyrin-III C-methyltransferase / precorrin-2 dehydrogenase / sirohydrochlorin ferrochelatase: AN401_01315.
8) Sirohydrochlorin => Siroheme. Siroheme + 2 H+ <=> Fe2+ + Sirohydrochlorin (R02864, EC 4.99.1.4). Catalysed by uroporphyrin-III C-methyltransferase / precorrin-2 dehydrogenase / sirohydrochlorin ferrochelatase: AN401_01315.

[Cobalamin biosynthesis, cobyrinate a,c-diamide => cobalamin (module M00122, partly present)]
1) Cob(II)yrinate a,c diamide => Adenosyl cobyrinate a,c diamide. 2 ATP + 2 Cob(II)yrinate a,c diamide + [Reduced NADPH---hemoprotein reductase] <=> 2 Triphosphate + 2 Adenosyl cobyrinate a,c diamide + [Oxidized NADPH---hemoprotein reductase] (R12184, EC 2.5.1.17). Catalysed by cob(I)alamin adenosyltransferase: AN401_10450.
2) Adenosyl cobyrinate a,c diamide => Adenosyl cobyrinate hexaamide. Adenosyl cobyrinate a,c diamide + 4 L-Glutamine + 4 ATP + 4 H2O <=> Adenosyl cobyrinate hexaamide + 4 L-Glutamate + 4 Orthophosphate + 4 ADP (R05225, EC 6.3.5.10). Catalysed by adenosylcobyric acid synthase: AN401_10455.
3) Adenosyl cobyrinate hexaamide => Adenosyl cobinamide. ATP + Adenosyl cobyrinate hexaamide + (R)-1-Aminopropan-2-ol <=> ADP + Orthophosphate + Adenosyl cobinamide (R07302, EC 6.3.1.10). Catalysed by adenosylcobinamide-phosphate synthase: AN401_01470.
4) Adenosyl cobinamide => Adenosyl cobinamide phosphate. Reaction R05221 or R06558. No gene is listed for this step.
* Alternative to steps 3-4: Adenosyl cobyrinate hexaamide => Adenosyl cobinamide phosphate. Adenosyl cobyrinate hexaamide + D-1-Aminopropan-2-ol O-phosphate + ATP <=> Adenosyl cobinamide phosphate + ADP + Orthophosphate (R06529, EC 6.3.1.10). Catalysed by adenosylcobinamide-phosphate synthase: AN401_01470.
5) Adenosyl cobinamide phosphate => Adenosine-GDP-cobinamide. Reaction R05222. No gene is listed for this step.
6) New starting compound: Dimethylbenzimidazole => N1-(5-Phospho-alpha-D-ribosyl)-5,6-dimethylbenzimidazole. Nicotinate D-ribonucleotide + Dimethylbenzimidazole <=> Nicotinate + N1-(5-Phospho-alpha-D-ribosyl)-5,6-dimethylbenzimidazole + H+ (R04148, EC 2.4.2.21). Catalysed by nicotinate-nucleotide--dimethylbenzimidazole phosphoribosyltransferase: AN401_12395.
7) N1-(5-Phospho-alpha-D-ribosyl)-5,6-dimethylbenzimidazole => alpha-Ribazole. N1-(5-Phospho-alpha-D-ribosyl)-5,6-dimethylbenzimidazole + H2O <=> alpha-Ribazole + Orthophosphate (R04594, EC 3.1.3.73). Catalysed by alpha-ribazole phosphatase: AN401_12405.
8) Adenosine-GDP-cobinamide + alpha-Ribazole => Cobamide coenzyme. Cobamide coenzyme + GMP <=> Adenosine-GDP-cobinamide + alpha-Ribazole (R05223, EC 2.7.8.26). Catalysed by adenosylcobinamide-GDP ribazoletransferase: AN401_12400.

[Further reactions]
* Hydrogenobyrinate a,c diamide => Cob(II)yrinate a,c diamide. Hydrogenobyrinate a,c diamide + Cobalt ion + ATP + H2O <=> Cob(II)yrinate a,c diamide + Orthophosphate + ADP + H+ (R05227, EC 6.6.1.2). Catalysed by cobaltochelatase CobS: AN401_01815; cobaltochelatase CobT: AN401_01810.
* Coproporphyrin III => Fe-coproporphyrin III. Fe-coproporphyrin III + 2 H+ <=> Coproporphyrin III + Fe2+ (R11329, EC 4.99.1.9). Catalysed by protoporphyrin/coproporphyrin ferrochelatase: AN401_09880.
* Cob(I)yrinate a,c diamide => Adenosyl cobyrinate a,c diamide. Cob(I)yrinate a,c diamide + ATP <=> Adenosyl cobyrinate a,c diamide + Triphosphate (R05220, EC 2.5.1.17). Catalysed by cob(I)alamin adenosyltransferase: AN401_10450.
* Uroporphyrinogen I => Coproporphyrinogen I. Uroporphyrinogen I <=> Coproporphyrinogen I + 4 CO2 (R04972, EC 4.1.1.37). Catalysed by uroporphyrinogen decarboxylase: hemE.
* Fe2+ => Fe3+. Oxygen + 4 Fe2+ + 4 H+ <=> 4 Fe3+ + 2 H2O (R00078, EC 1.16.3.1). Catalysed by bacterioferritin: AN401_01700, AN401_15315, AN401_15320, AN401_17325, AN401_17330.
* Heme => Heme O. Heme + H2O + trans,trans-Farnesyl diphosphate <=> Heme O + Diphosphate (R07411, EC 2.5.1.141). Catalysed by heme o synthase: AN401_00890.
* Heme O => Heme A. Heme O + H2O + 2 Acceptor <=> Heme A + 2 Reduced acceptor (R07412, EC 1.17.99.9). Catalysed by heme a synthase: AN401_00885.
* Cob(I)alamin => Cobamide coenzyme. ATP + Cob(I)alamin <=> Triphosphate + Cobamide coenzyme (R01492, EC 2.5.1.17). Catalysed by cob(I)alamin adenosyltransferase: AN401_10450.
* Cobinamide => Adenosyl cobinamide. ATP + Cobinamide <=> Triphosphate + Adenosyl cobinamide (R07268, EC 2.5.1.17). Catalysed by cob(I)alamin adenosyltransferase: AN401_10450.

[Modules complete in this genome]
* Heme biosynthesis, plants and bacteria, glutamate => heme (M00121)
* Siroheme biosynthesis, glutamyl-tRNA => siroheme (M00846)
